2-deoxy-D-ribose 1-phosphate degradation in Aquaticitalea lipolytica

Class: Carbohydrate degradation. Proteins placed by automatic annotation (unreviewed entries).

Sub-pathway: D-glyceraldehyde 3-phosphate and acetaldehyde from 2-deoxy-alpha-D-ribose 1-phosphate
Step 2 of 2: deoxyribose-phosphate aldolase (EC 4.1.2.4). Genes: deoC1 (GCM10011531_16930, A0A8J2XA15)
  2-deoxy-D-ribose 5-phosphate = D-glyceraldehyde 3-phosphate + acetaldehyde [RHEA:12821]
